MapMan bin: Cell cycle organisation > DNA replication > initiation > GINS DNA replication fork maintenance complex
Species: Phyllostachys edulis
Database: MapMan bin assignment (PLAZA 5.0)
Identifier: 13.2.2.5
Parent bin: Cell cycle organisation > DNA replication > initiation
Child terms with annotated genes: Cell cycle organisation > DNA replication > initiation > GINS DNA replication fork maintenance complex > component PSF1 (2); Cell cycle organisation > DNA replication > initiation > GINS DNA replication fork maintenance complex > component PSF2 (5); Cell cycle organisation > DNA replication > initiation > GINS DNA replication fork maintenance complex > component PSF3 (5); Cell cycle organisation > DNA replication > initiation > GINS DNA replication fork maintenance complex > component SLD5 (3)

Cell cycle organisation > DNA replication > initiation > GINS DNA replication fork maintenance complex > component PSF1 (2):
PH02Gene13712 PH02Gene49159

Cell cycle organisation > DNA replication > initiation > GINS DNA replication fork maintenance complex > component PSF2 (5):
- PH02Gene06541
- PH02Gene13153
- PH02Gene34445
- PH02Gene48921
- PH02Gene49546

Cell cycle organisation > DNA replication > initiation > GINS DNA replication fork maintenance complex > component PSF3 (5):
- PH02Gene06488
- PH02Gene30654
- PH02Gene35624
- PH02Gene47835
- PH02Gene49351

Cell cycle organisation > DNA replication > initiation > GINS DNA replication fork maintenance complex > component SLD5 (3):
PH02Gene17397, PH02Gene38678, PH02Gene45027
